Menaquinone biosynthesis in Mycobacterium ulcerans Agy99

Genome GCF_000013925.1 (Actinomycetota); 8 of 12 orthologous groups present.

- MenF, Isochorismate synthase (COG1169; EC 5.4.4.2): MUL_RS13350 (WP_011740495.1, 366 aa)
  chorismate = isochorismate
- MenD, 2-succinyl-5-enolpyruvyl-6-hydroxy-3-cyclohexene-1-carboxylate synthase (COG1165; EC 2.2.1.9): MUL_RS03735 (WP_011738943.1, 548 aa)
  isochorismate + 2-oxoglutarate + H(+) = 5-enolpyruvoyl-6-hydroxy-2-succinyl-cyclohex-3-ene-1-carboxylate + CO2
- MenH, 2-succinyl-6-hydroxy-2,4-cyclohexadiene-1-carboxylate synthase (COG0596; EC 4.2.99.20): MUL_RS00725 (WP_011738461.1, 303 aa), MUL_RS00795 (WP_071497631.1, 259 aa), MUL_RS01145 (WP_071498088.1, 301 aa), MUL_RS01165 (WP_011738529.1, 291 aa), MUL_RS02145 (WP_011738691.1, 272 aa), MUL_RS03730 (WP_011738942.1, 262 aa), MUL_RS04140 (WP_094987144.1, 282 aa), MUL_RS04150 (WP_011739008.1, 303 aa), MUL_RS04895 (WP_011739135.1, 373 aa), MUL_RS07745 (WP_071497487.1, 265 aa), MUL_RS13100 (WP_011740448.1, 326 aa), MUL_RS13285 (WP_011740482.1, 261 aa), MUL_RS14030 (WP_011740613.1, 298 aa), MUL_RS15065 (WP_011740780.1, 351 aa), MUL_RS15170 (WP_071498363.1, 284 aa), MUL_RS15510 (WP_071498052.1, 281 aa), MUL_RS15905 (WP_011740913.1, 290 aa), MUL_RS15910 (WP_094987038.1, 288 aa), MUL_RS16660 (WP_071498062.1, 290 aa), MUL_RS17505 (WP_011741148.1, 341 aa), MUL_RS18635 (WP_011741325.1, 594 aa), MUL_RS20695 (WP_011741648.1, 290 aa), MUL_RS21505 (WP_011741784.1, 295 aa), MUL_RS21635 (WP_011741808.1, 255 aa), MUL_RS21770 (WP_085981943.1, 321 aa), MUL_RS21870 (WP_128145963.1, 255 aa), MUL_RS22030 (WP_011741875.1, 321 aa), MUL_RS24710 (WP_011742287.1, 296 aa), MUL_RS25000 (WP_011742335.1, 458 aa), MUL_RS25260 (WP_011742377.1, 276 aa), MUL_RS28215 (WP_231506978.1, 176 aa), MUL_RS29985 (WP_265338914.1, 78 aa)
  5-enolpyruvoyl-6-hydroxy-2-succinyl-cyclohex-3-ene-1-carboxylate = (1R,6R)-6-hydroxy-2-succinyl-cyclohexa-2,4-diene-1-carboxylate + pyruvate
- MenE/FadK, O-succinylbenzoic acid-CoA ligase (COG0318; EC 6.2.1.26): MUL_RS01575 (WP_011738600.1, 543 aa), MUL_RS02255 (WP_071498009.1, 467 aa), MUL_RS03460 (WP_071498292.1, 256 aa), MUL_RS03670 (WP_232047725.1, 361 aa), MUL_RS03715 (WP_011738939.1, 533 aa), MUL_RS05215 (WP_011739189.1, 472 aa), MUL_RS05280 (WP_011739202.1, 593 aa), MUL_RS06085 (WP_011739322.1, 495 aa), MUL_RS06095 (WP_071497788.1, 584 aa), MUL_RS06480 (WP_011739389.1, 557 aa), MUL_RS08895 (WP_011739774.1, 1001 aa), MUL_RS09105 (WP_240366632.1, 413 aa), MUL_RS10620 (WP_094987164.1, 582 aa), MUL_RS10630 (WP_011740062.1, 702 aa), MUL_RS10650 (WP_011740066.1, 580 aa), MUL_RS10715 (WP_011740078.1, 584 aa), MUL_RS12380 (WP_232047556.1, 690 aa), MUL_RS14855 (WP_231507212.1, 590 aa), MUL_RS15240 (WP_011740805.1, 624 aa), MUL_RS16395 (WP_041299108.1, 548 aa), MUL_RS17100 (WP_011741088.1, 459 aa), MUL_RS17885 (WP_011741210.1, 441 aa), MUL_RS19990 (WP_011741537.1, 497 aa), MUL_RS20130 (WP_011741556.1, 547 aa), MUL_RS20225 (WP_011741572.1, 493 aa), MUL_RS21030 (WP_011741703.1, 549 aa), MUL_RS21150 (WP_011741724.1, 503 aa), MUL_RS21180 (WP_011741728.1, 550 aa), MUL_RS21435 (WP_011741771.1, 507 aa), MUL_RS24050 (WP_011742182.1, 544 aa), MUL_RS24825 (WP_011742306.1, 544 aa), MUL_RS24950 (WP_011742325.1, 528 aa), MUL_RS25090 (WP_011742349.1, 531 aa), MUL_RS25420 (WP_071497858.1, 546 aa), MUL_RS25730 (WP_071497645.1, 629 aa), MUL_RS28400 (WP_011739586.1, 614 aa)
  2-succinylbenzoate + ATP + CoA = 2-succinylbenzoyl-CoA + AMP + diphosphate
- FadM, 1,4-dihydroxy-2-naphthoyl-CoA hydrolase (COG0824; EC 3.1.2.28): MUL_RS05775 (WP_011739273.1, 157 aa), MUL_RS19545 (WP_011741474.1, 138 aa)
  1,4-dihydroxy-2-naphthoyl-CoA + H2O = 1,4-dihydroxy-2-naphthoate + CoA + H(+)
- MenA, 1,4-dihydroxy-2-naphthoate polyprenyltransferase (COG1575; EC 2.5.1.74): MUL_RS03630 (WP_071498266.1, 290 aa)
  an all-trans-polyprenyl diphosphate + 1,4-dihydroxy-2-naphthoate + H(+) = a 2-demethylmenaquinol + CO2 + diphosphate
- Add, 6-amino-6-deoxyfutalosine deaminase (COG1816; EC 3.5.4.40): MUL_RS07370 (WP_011739531.1, 362 aa)
  6-amino-6-deoxyfutalosine + H2O + H(+) = futalosine + NH4(+)
- MtnN, Futalosine hydrolase (COG0775; EC 3.2.2.26): MUL_RS25120 (WP_011742354.1, 251 aa)
  futalosine + H2O = dehypoxanthine futalosine + hypoxanthine
Not found in this genome: MenC (COG1441), MenB (COG0447), MqnA (COG1427), MqnD (COG2107)
